A KEGG organism pathway
Organism: Novosphingobium olei (Prokaryotes > Bacteria > Alphaproteobacteria > Novosphingobium)
Derived from the reference map by orthology, which does not show that the pathway is active here.
Only part of this genome's gene assignments is listed here.

[Reactions]
D-Glucose 1-phosphate => UDP-glucose. UTP + D-Glucose 1-phosphate <=> Diphosphate + UDP-glucose (R00289, EC 2.7.7.9). Catalysed by UTP--glucose-1-phosphate uridylyltransferase: galU (NSDW_00770).
L-Xylulose <=> L-Lyxose (R01906, EC 5.3.1.-). Catalysed by L-rhamnose isomerase / sugar isomerase: rhaI (NSDW_36170).
D-Ribulose 5-phosphate <=> D-Xylulose 5-phosphate (R01529, EC 5.1.3.1). Catalysed by ribulose-phosphate 3-epimerase: rpe (NSDW_34690).

The pathway described above: Pentose and glucuronate interconversions - Novosphingobium olei
KEGG pathway nol00040
Class: Metabolism > Carbohydrate metabolism
